Glycine biosynthesis in Radiobacillus deserti

Class: Amino-acid biosynthesis. Proteins placed by automatic annotation (unreviewed entries).

Sub-pathway: glycine from L-serine
Step 1 of 1: glycine hydroxymethyltransferase (EC 2.1.2.1). Genes: glyA (FN924_16705, A0A516KJV8)
  (6R)-5,10-methylene-5,6,7,8-tetrahydrofolate + glycine + H2O = (6S)-5,6,7,8-tetrahydrofolate + L-serine [RHEA:15481]
